IMP biosynthesis via salvage pathway in Kalanchoe fedtschenkoi

Class: Purine metabolism. Proteins placed by automatic annotation (unreviewed entries).

Sub-pathway: IMP from AMP
Step 1 of 1: AMP deaminase (EC 3.5.4.6). Genes: Kaladp0048s0288.v1.1 (A0A7N0TXH6), Kaladp0101s0283.v1.1 (A0A7N0V6I0)
  AMP + H2O + H(+) = IMP + NH4(+) [RHEA:14777]

Sub-pathway: IMP from hypoxanthine
Step 1 of 1: hypoxanthine phosphoribosyltransferase (EC 2.4.2.8). Genes: Kaladp0006s0016.v1.1 (A0A7N0RAH4)
  IMP + diphosphate = hypoxanthine + 5-phospho-alpha-D-ribose 1-diphosphate [RHEA:17973]
